MapMan bin: Protein translocation > endoplasmic reticulum > co-translational insertion system > Sec61 subcomplex > subunit gamma
Species: Physcomitrium patens
Database: MapMan bin assignment (PLAZA 5.0)
Identifier: 23.3.1.3.3
Parent bin: Protein translocation > endoplasmic reticulum > co-translational insertion system > Sec61 subcomplex

Genes assigned to this bin (4):
LOC112280074 LOC112290754 Pp3c18_13150 Pp3c19_3570
